Peptidoglycan biosynthesis in Shinella fusca

Class: Cell wall biogenesis. Proteins placed by automatic annotation (unreviewed entries).

Member: D-alanine--D-alanine ligase (EC 6.3.2.4). Genes: ddl (HNQ66_000328, A0A7W7YRQ7)
  2 D-alanine + ATP = D-alanyl-D-alanine + ADP + phosphate + H(+) [RHEA:11224]
Member: UDP-N-acetylmuramate dehydrogenase (EC 1.3.1.98). Genes: murB (HNQ66_000330, A0A7W8DSY5)
  UDP-N-acetyl-alpha-D-muramate + NADP(+) = UDP-N-acetyl-3-O-(1-carboxyvinyl)-alpha-D-glucosamine + NADPH + H(+) [RHEA:12248]
Member: glutamate racemase (EC 5.1.1.3). Genes: murI (HNQ66_001190, A0A7W8DTQ7)
  L-glutamate = D-glutamate [RHEA:12813]
Member: UDP-N-acetylmuramoyl-L-alanine--D-glutamate ligase (EC 6.3.2.9). Genes: murD (HNQ66_000334, A0A7W8DTK2)
  UDP-N-acetyl-alpha-D-muramoyl-L-alanine + D-glutamate + ATP = UDP-N-acetyl-alpha-D-muramoyl-L-alanyl-D-glutamate + ADP + phosphate + H(+) [RHEA:16429]
Member: UDP-N-acetylglucosamine 1-carboxyvinyltransferase (EC 2.5.1.7). Genes: murA (HNQ66_003564, A0A7W7YXS2)
  phosphoenolpyruvate + UDP-N-acetyl-alpha-D-glucosamine = UDP-N-acetyl-3-O-(1-carboxyvinyl)-alpha-D-glucosamine + phosphate [RHEA:18681]
Member: UDP-N-acetylmuramate--L-alanine ligase (EC 6.3.2.8). Genes: murC (HNQ66_000331, A0A7W8DSR9)
  UDP-N-acetyl-alpha-D-muramate + L-alanine + ATP = UDP-N-acetyl-alpha-D-muramoyl-L-alanine + ADP + phosphate + H(+) [RHEA:23372]
Member: UDP-N-acetylmuramoyl-L-alanyl-D-glutamate--2,6-diaminopimelate ligase (EC 6.3.2.13). Genes: murE (HNQ66_000337, A0A7W7YRD6)
  UDP-N-acetyl-alpha-D-muramoyl-L-alanyl-D-glutamate + meso-2,6-diaminopimelate + ATP = UDP-N-acetyl-alpha-D-muramoyl-L-alanyl-gamma-D-glutamyl-meso-2,6-diaminopimelate + ADP + phosphate + H(+) [RHEA:23676]
Member: peptidoglycan glycosyltransferase (EC 2.4.99.28). Genes: HNQ66_002392 (A0A7W7YVG5), mtgA (HNQ66_002812, A0A7W7YW02), HNQ66_003523 (A0A7W7YXE5), HNQ66_003962 (A0A7W7YYJ1), HNQ66_003553 (A0A7W8DVK9)
  [GlcNAc-(1->4)-Mur2Ac(oyl-L-Ala-gamma-D-Glu-L-Lys-D-Ala-D-Ala)](n)-di-trans,octa-cis-undecaprenyl diphosphate + beta-D-GlcNAc-(1->4)-Mur2Ac(oyl-L-Ala-gamma-D-Glu-L-Lys-D-Ala-D-Ala)-di-trans,octa-cis-undecaprenyl diphosphate = [GlcNAc-(1->4)-Mur2Ac(oyl-L-Ala-gamma-D-Glu-L-Lys-D-Ala-D-Ala)](n+1)-di-trans,octa-cis-undecaprenyl diphosphate + di-trans,octa-cis-undecaprenyl diphosphate + H(+) [RHEA:23708]
Member: UDP-N-acetylmuramoyl-tripeptide--D-alanyl-D-alanine ligase (EC 6.3.2.10). Genes: murF (HNQ66_000336, A0A7W7YRH0)
  D-alanyl-D-alanine + UDP-N-acetyl-alpha-D-muramoyl-L-alanyl-gamma-D-glutamyl-meso-2,6-diaminopimelate + ATP = UDP-N-acetyl-alpha-D-muramoyl-L-alanyl-gamma-D-glutamyl-meso-2,6-diaminopimeloyl-D-alanyl-D-alanine + ADP + phosphate + H(+) [RHEA:28374]
Member: phospho-N-acetylmuramoyl-pentapeptide-transferase (EC 2.7.8.13). Genes: mraY (HNQ66_000335, A0A7W7YRK5)
  UDP-N-acetyl-alpha-D-muramoyl-L-alanyl-gamma-D-glutamyl-meso-2,6-diaminopimeloyl-D-alanyl-D-alanine + di-trans,octa-cis-undecaprenyl phosphate = di-trans,octa-cis-undecaprenyl diphospho-N-acetyl-alpha-D-muramoyl-L-alanyl-D-glutamyl-meso-2,6-diaminopimeloyl-D-alanyl-D-alanine + UMP [RHEA:28386]
Member: undecaprenyldiphospho-muramoylpentapeptide beta-N-acetylglucosaminyltransferase (EC 2.4.1.227). Genes: murG (HNQ66_000332, A0A7W8DSI2)
  di-trans,octa-cis-undecaprenyl diphospho-N-acetyl-alpha-D-muramoyl-L-alanyl-D-glutamyl-meso-2,6-diaminopimeloyl-D-alanyl-D-alanine + UDP-N-acetyl-alpha-D-glucosamine = di-trans,octa-cis-undecaprenyl diphospho-[N-acetyl-alpha-D-glucosaminyl-(1->4)]-N-acetyl-alpha-D-muramoyl-L-alanyl-D-glutamyl-meso-2,6-diaminopimeloyl-D-alanyl-D-alanine + UDP + H(+) [RHEA:31227]
Other members. Genes: HNQ66_000367 (A0A7W7YRF3), HNQ66_000383 (A0A7W7YRG5), HNQ66_001075 (A0A7W7YSY5), HNQ66_002781 (A0A7W7YWE4), HNQ66_003084 (A0A7W7YWK6), HNQ66_003136 (A0A7W7YWV2), HNQ66_003135 (A0A7W7YWZ7), HNQ66_003478 (A0A7W7YXB1), HNQ66_003877 (A0A7W7YY77), murJ (HNQ66_003820, A0A7W7YYD6), HNQ66_000017 (A0A7W8DS63), HNQ66_000121 (A0A7W8DSJ4), HNQ66_002623 (A0A7W8DUN8), HNQ66_004251 (A0A7W8DW80), HNQ66_004027 (A0A7W8DWE7), HNQ66_004250 (A0A7W8DWG2), HNQ66_003649 (A0A7W8DWU0)
